C5-Branched dibasic acid metabolism - Pyrenophora teres
KEGG pathway pte00660
Organism: Pyrenophora teres (Eukaryotes > Fungi > Ascomycetes > Dothideomycetes)
The steps and any description are KEGG's general ones. This genome's genes are matched to them by orthology.
Class: Metabolism > Carbohydrate metabolism

Reactions:
* D-erythro-3-Methylmalate <=> 2-Oxobutanoate. 2-Oxobutanoate + CO2 + NADH + H+ <=> D-erythro-3-Methylmalate + NAD+ (R00994, EC 1.1.1.85). Catalysed by 3-isopropylmalate dehydrogenase: PTT_07744.
* Pyruvate => (S)-2-Acetolactate. (S)-2-Acetolactate + CO2 <=> 2 Pyruvate (R00226, EC 2.2.1.6). Catalysed by acetolactate synthase I/II/III large subunit: PTT_07605; acetolactate synthase I/III small subunit: PTT_12731.
* cis-Aconitate => Itaconate. cis-Aconitate <=> Itaconate + CO2 (R02243, EC 4.1.1.6). Catalysed by aconitate decarboxylase: PTT_12667.
* (3S)-Citramalyl-CoA <=> Pyruvate. (3S)-Citramalyl-CoA <=> Acetyl-CoA + Pyruvate (R00237, EC 4.1.3.25). Catalysed by (S)-citramalyl-CoA lyase: PTT_10049.
